fatty acid biosynthesis initiation I

Organism: Camptotheca acuminata
Source: CacuminataCyc enzyme list, placed on PMN pathways by enzyme name (computationally predicted pathway/genome database)

Identifier: PWY-4381
Synonyms: de novo fatty acid biosynthesis, initial reactions; fatty acid biosynthesis initiation (bacteria and plants)
Pathway class: Fatty Acid Biosynthesis Initiation
Part of: superpathway of fatty acid biosynthesis II (plant)
Linked pathways: an acetoacetyl-[acp] -> palmitate biosynthesis II (bacteria and plants) -> fatty acid elongation -- saturated; acetyl-CoA -> pyruvate decarboxylation to acetyl CoA
Evidence in the reference record: experimental

Summary (from the reference record of this pathway):
Plant fatty acids are synthesized mainly in leaf mesophyll cells, seeds, and oil-accumulating fruits. The process occurs mainly in plastids, although mitochondria are also capable of synthesizing fatty acids [PMID 14660674]. The initial condensation of an acetyl group and a malonyl group to give rise to acetoacetyl-ACP is carried out by the condensing enzyme β-ketoacyl-[acp] synthase III. This plant enzyme specifically uses a malonyl-[acp] and acetyl-CoA. There is no evidence for the existence of a other enzymes capable of using acetyl-ACP, as seen in bacteria (see superpathway of fatty acid biosynthesis initiation) [PMID 12624762]. acetyl-CoA carboxylase complex is the controlling point for the flux of carbon into lipids. It is a biotin-containing multi-enzyme complex with two activities, biotin carboxylase and carboxyl transferase, catalyzing two half reactions condensing HCO3- with acetyl-CoA to yield malonyl-CoA: 1) a [biotin carboxyl-carrier-protein dimer]-N6-biotinyl-L-lysine + hydrogen carbonate + ATP => phosphate + a [carboxyl-carrier protein dimer]-N6-carboxybiotinyl-L-lysine + ADP + H+ (biotin carboxylase) 2) acetyl-CoA + a [carboxyl-carrier protein dimer]-N6-carboxybiotinyl-L-lysine => malonyl-CoA + a [biotin carboxyl-carrier-protein dimer]-N6-biotinyl-L-lysine (carboxyl transferase) Plants generally have two isoforms of acetyl-CoA carboxylase, the heteromeric form and the homomeric form. The heteromeric form (seen here) is plastid-localized and is involved in fatty acid biosynthesis. The homomeric form is cytosolic and is involved in very-long-chain fatty acid biosynthesis and synthesis of flavonoids.

Steps:
1. acetyl-CoA + a [carboxyl-carrier protein dimer]-N6-carboxybiotinyl-L-lysine => malonyl-CoA + a [biotin carboxyl-carrier-protein dimer]-N6-biotinyl-L-lysine (EC 2.1.3.15; RXN0-5055)
   no enzyme is linked to this step in the database
2. malonyl-CoA + a soluble [acyl-carrier protein] => coenzyme A + a malonyl-[acp] (EC 2.3.1.39; MALONYL-COA-ACP-TRANSACYL-RXN)
   enzyme: [acyl-carrier-protein] S-malonyltransferase, encoded by CACGENE24650
3. acetyl-CoA + a malonyl-[acp] + H+ => an acetoacetyl-[acp] + coenzyme A + CO2 (EC 2.3.1.180; 2.3.1.180-RXN)
   enzyme: beta-ketoacyl-ACP synthase, encoded by CACGENE26713, CACGENE11757, CACGENE12971, CACGENE04784

Genes (5): CACGENE24650, CACGENE26713, CACGENE11757, CACGENE12971, CACGENE04784
